EMBL GEMs Thermocrinis minervae DSM 19557: PHAs Metabolism
Organism: Thermocrinis minervae DSM 19557
10 reactions and 1 gene.
The model file names no subsystems; reactions are grouped by the subsystem or pathway that their identifiers have in BiGG, VMH, KEGG or MetaCyc, so a group may be only a fragment of its pathway.

1. 3 Hydroxyacyl ACPCoA Transacylase (3HAACOAT100)
   (R)-3-Hydroxydecanoyl-[acyl-carrier protein] + CoA <=> Acyl carrier protein + (R)-Hydroxydecanoyl-CoA  (cytosol)

2. 3 Hydroxyacyl ACPCoA Transacylase (3HAACOAT120)
   (R)-3-Hydroxydodecanoyl-[acyl-carrier protein] + CoA <=> Acyl carrier protein + (R)-3-Hydroxydodecanoyl-CoA  (cytosol)

3. 3 Hydroxyacyl ACPCoA Transacylase (3HAACOAT140)
   (R)-3-Hydroxytetradecanoyl-[acyl-carrier protein] + CoA <=> Acyl carrier protein + (R)-3-hydroxytetradecanoyl-coa  (cytosol)

4. 3 Hydroxyacyl ACPCoA Transacylase (3HAACOAT60)
   (R)-3-Hydroxyhexanoyl-[acyl-carrier protein] + CoA <=> Acyl carrier protein + (R)-Hydroxyhexanoyl-CoA  (cytosol)

5. 3 Hydroxyacyl ACPCoA Transacylase (3HAACOAT80)
   (R)-3-Hydroxyoctanoyl-[acyl-carrier protein] + CoA <=> Acyl carrier protein + (R)-Hydroxyoctanoyl-CoA  (cytosol)

6. 3R  3 Hydroxyacyl CoANADP oxidoreductase (RHACOAR80), EC 1.1.1.36
   3-Oxooctanoyl-CoA + H+ + NADPH <=> NADP+ + (R)-Hydroxyoctanoyl-CoA  (cytosol)
   Genes: WP_079653382.1

7. 3R  3 Hydroxyacyl CoANADP oxidoreductase (RHACOAR60), EC 1.1.1.36
   3-Oxohexanoyl-CoA + H+ + NADPH <=> NADP+ + (R)-Hydroxyhexanoyl-CoA  (cytosol)
   Genes: WP_079653382.1

8. 3R  3 Hydroxyacyl CoANADP oxidoreductase (RHACOAR140), EC 1.1.1.36
   3-Oxotetradecanoyl-CoA + H+ + NADPH <=> NADP+ + (R)-3-hydroxytetradecanoyl-coa  (cytosol)
   Genes: WP_079653382.1

9. R  Hydroxyacyl CoANADP oxidoreductase (RHACOAR120)
   3-Oxododecanoyl-CoA + H+ + NADPH <=> NADP+ + (R)-3-Hydroxydodecanoyl-CoA  (cytosol)
   Genes: WP_079653382.1

10. 3R  3 Hydroxyacyl CoANADP oxidoreductase (RHACOAR100), EC 1.1.1.36
   3-Oxodecanoyl-CoA + H+ + NADPH <=> NADP+ + (R)-Hydroxydecanoyl-CoA  (cytosol)
   Genes: WP_079653382.1